# Protein biosynthesis > aminoacyl-tRNA synthetase activities > glutamyl-tRNA-dependent amidotransferase complex

Organism: Phyllostachys edulis
Source: MapMan bin assignment (PLAZA 5.0)

Protein biosynthesis > aminoacyl-tRNA synthetase activities > glutamyl-tRNA-dependent amidotransferase complex > component GatA (2):
- PH02Gene00503
- PH02Gene46881

Protein biosynthesis > aminoacyl-tRNA synthetase activities > glutamyl-tRNA-dependent amidotransferase complex > component GatB (2):
PH02Gene06371, PH02Gene24719

Protein biosynthesis > aminoacyl-tRNA synthetase activities > glutamyl-tRNA-dependent amidotransferase complex > component GatC (2):
PH02Gene51218, PH02Gene49900

Identifier: 17.2.8
Parent bin: Protein biosynthesis > aminoacyl-tRNA synthetase activities
Child terms with annotated genes: Protein biosynthesis > aminoacyl-tRNA synthetase activities > glutamyl-tRNA-dependent amidotransferase complex > component GatA (2); Protein biosynthesis > aminoacyl-tRNA synthetase activities > glutamyl-tRNA-dependent amidotransferase complex > component GatB (2); Protein biosynthesis > aminoacyl-tRNA synthetase activities > glutamyl-tRNA-dependent amidotransferase complex > component GatC (2)
